Inorganic Ion Transport and Metabolism in Myroides guanonis DSM 26542
Subsystem of EMBL GEMs Myroides guanonis DSM 26542, a genome-scale metabolic model of Myroides guanonis DSM 26542. It holds 23 reactions and 15 genes.
The model file names no subsystems; reactions are grouped by the subsystem or pathway that their identifiers have in BiGG, VMH, KEGG or MetaCyc, so a group may be only a fragment of its pathway.

1. Arsenate reductase (ASR), EC 1.20.4.1
   Arsenate + 2 Reduced glutathione => Arsenite + Oxidized glutathione + H2O  (cytosol)
   Genes: WP_090678325.1

2. Calcium (Ca+2) transport out via proton antiport (periplasm) (CA2t3pp)
   Calcium [cytosol] + H+ [periplasm] => H+ [cytosol] + Calcium [periplasm]
   Genes: WP_090677417.1

3. Chloride transport out via proton antiport (2:1) (periplasm) (CLt3_2pp)
   H+ [cytosol] + 2 Chloride [periplasm] => 2 Chloride [cytosol] + H+ [periplasm]
   Genes: WP_090680110.1

4. Cobalt (Co+2) transport out via proton antiport (periplasm) (COBALT2t3pp)
   Co2+ [cytosol] + H+ [periplasm] => H+ [cytosol] + Co2+ [periplasm]
   Genes: WP_090680882.1

5. FMNH2-dependent monooxygenase (methanesulfonate) (FDMO2), EC 1.14.14.5
   Reduced FMN + Methanesulfonate + O2 => Formaldehyde + FMN + H+ + H2O + Sulfite  (cytosol)
   Genes: WP_090681039.1

6. Magnesium (Mg+2) ABC transporter (ubtake, periplasm) (MG2uabcpp), EC 3.6.3.2
   ATP [cytosol] + H2O [cytosol] + Magnesium [periplasm] => ADP [cytosol] + H+ [cytosol] + Magnesium [cytosol] + Phosphate [cytosol]
   Genes: WP_090680166.1

7. Manganese (Mn+2) transport out via proton antiport (periplasm) (MN2t3pp)
   Mn2+ [cytosol] + H+ [periplasm] => H+ [cytosol] + Mn2+ [periplasm]
   Genes: WP_090680882.1

8. Sodium transport out via proton antiport (cytoplasm to periplasm) (NAt3pp)
   Sodium [cytosol] + H+ [periplasm] => H+ [cytosol] + Sodium [periplasm]
   Genes: WP_090677417.1 or WP_090677983.1 or WP_090678241.1

9. Ammonia reversible transport (periplasm) (NH4tpp)
   Ammonium [periplasm] <=> Ammonium [cytosol]
   Genes: none (spontaneous)

10. Nickle (Ni+2) transport out via proton antiport (periplasm) (NI2t3pp)
   Nickel [cytosol] + H+ [periplasm] => H+ [cytosol] + Nickel [periplasm]
   Genes: WP_090680882.1

11. Phosphate reversible transport via symport (periplasm) (PIt2rpp)
   H+ [periplasm] + Phosphate [periplasm] <=> H+ [cytosol] + Phosphate [cytosol]
   Genes: WP_090679384.1

12. Sulfate transport in via proton symport (periplasm to cytoplasm) (SO4t2pp)
   H+ [periplasm] + Sulfate [periplasm] => H+ [cytosol] + Sulfate [cytosol]

13. Cadmium (Cd+2) transport out via proton antiport (periplasm) (CD2t3pp)
   Cadmium [cytosol] + H+ [periplasm] => H+ [cytosol] + Cadmium [periplasm]
   Genes: WP_090680882.1

14. Cadmium (+2) transport in via permease (no H+) (CD2tpp)
   Cadmium [periplasm] => Cadmium [cytosol]

15. Copper (Cu+2) ABC transporter (periplasm) (CU2abcpp), EC 3.6.3.4
   ATP [cytosol] + Cu2+ [cytosol] + H2O [cytosol] => ADP [cytosol] + H+ [cytosol] + Phosphate [cytosol] + Cu2+ [periplasm]
   Genes: WP_090680536.1

16. Copper transport in via permease (no H+) (CU2tpp)
   Cu2+ [periplasm] => Cu2+ [cytosol]

17. Iron (II) transport via ABC system (periplasm) (FE2abcpp)
   ATP [cytosol] + H2O [cytosol] + Fe2+ [periplasm] => ADP [cytosol] + Fe2+ [cytosol] + H+ [cytosol] + Phosphate [cytosol]
   Genes: WP_090677842.1 or WP_090677914.1

18. Iron (Fe+2) transport out via proton antiport (periplasm) (FE2t3pp)
   Fe2+ [cytosol] + H+ [periplasm] => H+ [cytosol] + Fe2+ [periplasm]
   Genes: WP_090680882.1

19. Potassium transport in via proton symport (periplasm) (Kt2pp)
   H+ [periplasm] + Potassium [periplasm] => H+ [cytosol] + Potassium [cytosol]
   Genes: WP_090680371.1

20. Potassium transport out via proton antiport (periplasm) (Kt3pp)
   Potassium [cytosol] + H+ [periplasm] => H+ [cytosol] + Potassium [periplasm]
   Genes: WP_090677417.1 or WP_090677973.1 or WP_090678241.1

21. Zinc (Zn+2) ABC transporter, efflux (periplasm) (ZN2abcpp), EC 3.6.3.5
   ATP [cytosol] + H2O [cytosol] + Zinc [cytosol] => ADP [cytosol] + H+ [cytosol] + Phosphate [cytosol] + Zinc [periplasm]
   Genes: WP_090678134.1

22. Zinc transport in via permease (no H+) (ZN2tpp)
   Zinc [periplasm] => Zinc [cytosol]

23. Zinc (Zn+2) transport out via proton antiport (periplasm) (ZN2t3pp)
   Zinc [cytosol] + H+ [periplasm] => H+ [cytosol] + Zinc [periplasm]
   Genes: WP_090680882.1